Organism: Hordeum vulgare
Source: PlantRegMap
Method: promoter motif matches that lie in conserved elements or pass the FunTFBS conservation filter

Targets with a functional binding site (FunTFBS) (6):
MLOC_10528 MLOC_24051 MLOC_38860 MLOC_61774 MLOC_70638 MLOC_72783

Targets with a motif in a conserved element (41):
MLOC_12077, MLOC_22815, MLOC_61497, MLOC_78233, MLOC_34810, MLOC_12473, MLOC_10954, MLOC_37787, MLOC_14456, MLOC_57061, MLOC_77630, MLOC_60073, MLOC_78823, MLOC_64240, MLOC_70443, MLOC_54919, MLOC_1813, MLOC_69912, MLOC_16246, MLOC_60332, MLOC_64421, MLOC_81866, MLOC_24560, MLOC_39568, MLOC_12172,
MLOC_81643, MLOC_12219, MLOC_72921, MLOC_37607, MLOC_39510, MLOC_34502, MLOC_5897, MLOC_37227, MLOC_58816, MLOC_8076, MLOC_73843, MLOC_59328, MLOC_51314, MLOC_65880, MLOC_60376, MLOC_67631

Regulon: MLOC_6062 targets
